# Vesicle trafficking > post-Golgi trafficking > vesicle tethering > RAB-GTPase activities > A-class RAB GTPase

Organism: Zea mays
Source: MapMan bin assignment (PLAZA 5.0)

Genes assigned to this bin (24):
- LOC100191168 (uncharacterized LOC100191168)
- LOC100193085 (Ras-related protein RABA1f)
- LOC100193158 (uncharacterized LOC100193158)
- LOC100193335 (Ras protein Rab11A)
- LOC100193344 (uncharacterized LOC100193344)
- LOC100194331 (Ras protein RIC2)
- LOC100216670 (Ras-related protein RABA2c)
- LOC100272235 (Ras-related protein RABA4a)
- LOC100272710 (Ras-related protein RABA1f)
- LOC100279063 (uncharacterized LOC100279063)
- LOC100280470 (uncharacterized LOC100280470)
- LOC100280532 (uncharacterized LOC100280532)
- LOC100281941 (uncharacterized LOC100281941)
- LOC100282310 (uncharacterized LOC100282310)
- LOC100283230 (uncharacterized LOC100283230)
- LOC100283324 (ras-related protein Rab11C)
- LOC100283582 (uncharacterized LOC100283582)
- LOC100284756 (ras-related protein Rab11B)
- LOC100285194 (ras-related protein Rab11D)
- LOC100285596 (ras-related protein Rab11A)
- LOC100286011 (uncharacterized LOC100286011)
- LOC100381498 (uncharacterized LOC100381498)
- LOC103626451 (uncharacterized LOC103626451)
- Zm00001eb347050

Identifier: 22.3.4.1.1
Parent bin: Vesicle trafficking > post-Golgi trafficking > vesicle tethering > RAB-GTPase activities
